UMP biosynthesis via de novo pathway in Phocaeicola vulgatus CL09T03C04

Class: Pyrimidine metabolism. Proteins placed by automatic annotation (unreviewed entries).

Sub-pathway: (S)-dihydroorotate from bicarbonate
Step 1 of 3: carbamoyl-phosphate synthase (glutamine-hydrolyzing) (EC 6.3.5.5); glutaminase (EC 3.5.1.2). Genes: carA (HMPREF1058_02598, I9U500)
  hydrogencarbonate + L-glutamine + 2 ATP + H2O = carbamoyl phosphate + L-glutamate + 2 ADP + phosphate + 2 H(+) [RHEA:18633]
  L-glutamine + H2O = L-glutamate + NH4(+) [RHEA:15889]
Step 2 of 3: aspartate carbamoyltransferase (EC 2.1.3.2). Genes: pyrB (HMPREF1058_03257, I8ZIM2)
  carbamoyl phosphate + L-aspartate = N-carbamoyl-L-aspartate + phosphate + H(+) [RHEA:20013]

Sub-pathway: orotate from (S)-dihydroorotate (NAD(+) route)
Step 1 of 1: dihydroorotate dehydrogenase (NAD(+)) (EC 1.3.1.14). Genes: pyrD (HMPREF1058_03225, I8ZH19)
  (S)-dihydroorotate + NAD(+) = orotate + NADH + H(+) [RHEA:13513]
  (S)-dihydroorotate + A = orotate + AH2 [RHEA:18073]

Sub-pathway: UMP from orotate
Step 1 of 2: orotate phosphoribosyltransferase (EC 2.4.2.10). Genes: pyrE (HMPREF1058_02034, I9IXK1)
  orotidine 5'-phosphate + diphosphate = orotate + 5-phospho-alpha-D-ribose 1-diphosphate [RHEA:10380]
Step 2 of 2: orotidine-5'-phosphate decarboxylase (EC 4.1.1.23). Genes: pyrF (HMPREF1058_02349, I8ZQ29)
  orotidine 5'-phosphate + H(+) = UMP + CO2 [RHEA:11596]

Not placed at a step:
Other members. Genes: HMPREF1058_02730 (I8ZNH6), pyrK (HMPREF1058_03226, I9TYE3)
